A KEGG organism pathway
Organism: Methanosarcina flavescens (Prokaryotes > Archaea > Methanobacteriota > Methanosarcina)
Derived from the reference map by orthology, which does not show that the pathway is active here.

Reactions:
Propanoyl-CoA <=> Propionyladenylate. Propionyladenylate + CoA <=> AMP + Propanoyl-CoA (R00926, EC 6.2.1.1). Catalysed by acetyl-CoA synthetase: AOB57_012365.
Propionyladenylate <=> Propanoate. ATP + Propanoate <=> Diphosphate + Propionyladenylate (R01354, EC 6.2.1.1). Catalysed by acetyl-CoA synthetase: AOB57_012365.
Propanoate <=> Propanoyl-CoA. ATP + Propanoate + CoA <=> ADP + Orthophosphate + Propanoyl-CoA (R00920, EC 6.2.1.13). Catalysed by acetate---CoA ligase (ADP-forming) subunit alpha: AOB57_011355; acetate---CoA ligase (ADP-forming) subunit beta: AOB57_011250.
Propanoyl-CoA => 2-Oxobutanoate. 2 Oxidized ferredoxin + 2-Oxobutanoate + CoA <=> 2 Reduced ferredoxin + Propanoyl-CoA + CO2 + 2 H+ (R01199, EC 1.2.7.1). Catalysed by pyruvate ferredoxin oxidoreductase alpha subunit: porA (AOB57_008490); pyruvate ferredoxin oxidoreductase beta subunit: AOB57_008485, AOB57_012690; pyruvate ferredoxin oxidoreductase delta subunit: AOB57_008495; pyruvate ferredoxin oxidoreductase gamma subunit: AOB57_008500.
Propanoyl phosphate <=> Propanoyl-CoA. Propanoyl-CoA + Orthophosphate <=> Propanoyl phosphate + CoA (R00921, EC 2.3.1.8). Catalysed by phosphate acetyltransferase: pta (AOB57_011260).
Propanoate <=> Propanoyl phosphate. ATP + Propanoate <=> ADP + Propanoyl phosphate (R01353, EC 2.7.2.1). Catalysed by acetate kinase: AOB57_011255.
beta-Alanine <=> 3-Oxopropanoate. beta-Alanine + 2-Oxoglutarate <=> 3-Oxopropanoate + L-Glutamate (R00908, EC 2.6.1.19). Catalysed by 4-aminobutyrate aminotransferase: AOB57_000325.

Compounds on the reference map, across all species:
Acetyl-CoA; Succinate; Thiamin diphosphate; Malonyl-CoA; Succinyl-CoA; beta-Alanine; Propanoyl-CoA; 2-Oxobutanoate; Glycerone phosphate; Propanoate; (S)-Lactate; 3-Oxopropanoate; (S)-Lactaldehyde; Propanal; Acrylic acid; Methylglyoxal; Propane-1,2-diol; (S)-Methylmalonyl-CoA; Propynoate; Lactoyl-CoA; Propenoyl-CoA; 3-Hydroxypropanoate; (R)-Methylmalonyl-CoA; Methylmalonate; 2-Methylcitrate; beta-Alanyl-CoA; Propanoyl phosphate; (Z)-But-2-ene-1,2,3-tricarboxylate; (2S,3R)-3-Hydroxybutane-1,2,3-tricarboxylate; Hydroxyacetone; 3-Hydroxypropionyl-CoA; Propane-1-ol; Propionyladenylate; 2-Hydroxybutanoic acid; 3-Oxopropionyl-CoA; (S)-Methylmalonate semialdehyde; Enzyme N6-(lipoyl)lysine; Enzyme N6-(dihydrolipoyl)lysine; 2-(alpha-Hydroxypropyl)thiamine diphosphate; Enzyme N6-(S-propyldihydrolipoyl)lysine; 2-Methyl-trans-aconitate

The pathway described above: Propanoate metabolism - Methanosarcina flavescens
KEGG pathway mfz00640
Class: Metabolism > Carbohydrate metabolism

Related pathways:
Glycolysis / Gluconeogenesis; Citrate cycle (TCA cycle); Glycine, serine and threonine metabolism; Cysteine and methionine metabolism; Valine, leucine and isoleucine degradation; beta-Alanine metabolism; Pyruvate metabolism; C5-Branched dibasic acid metabolism; Pantothenate and CoA biosynthesis
